Pathway: Vitamin B6 metabolism - Sphingobacterium zhuxiongii
KEGG pathway sphe00750
Organism: Sphingobacterium zhuxiongii (Prokaryotes > Bacteria > Bacteroidota > Sphingobacterium)
Genes are placed on KEGG's reference pathway by orthology. The organism may not use every step.
Class: Metabolism > Metabolism of cofactors and vitamins

Reactions:
  2-Oxo-3-hydroxy-4-phosphobutanoate <=> O-Phospho-4-hydroxy-L-threonine. O-Phospho-4-hydroxy-L-threonine + 2-Oxoglutarate <=> 2-Oxo-3-hydroxy-4-phosphobutanoate + L-Glutamate (R05085, EC 2.6.1.52). Catalysed by phosphoserine aminotransferase: serC (GFH32_08160).
  3-Amino-2-oxopropyl phosphate => Pyridoxine phosphate. 3-Amino-2-oxopropyl phosphate + 1-Deoxy-D-xylulose 5-phosphate <=> Pyridoxine phosphate + Orthophosphate + 2 H2O (R05838, EC 2.6.99.2). Catalysed by pyridoxine 5-phosphate synthase: GFH32_01800.
  Pyridoxine phosphate => Pyridoxal phosphate. Pyridoxine phosphate + Oxygen <=> Hydrogen peroxide + Pyridoxal phosphate (R00278, EC 1.4.3.5). Catalysed by pyridoxamine 5'-phosphate oxidase: pdxH (GFH32_06900).
  O-Phospho-4-hydroxy-L-threonine => 4-Hydroxy-L-threonine. O-Phospho-4-hydroxy-L-threonine + H2O <=> 4-Hydroxy-L-threonine + Orthophosphate (R05086, EC 4.2.3.1). Catalysed by threonine synthase: GFH32_12240, thrC (GFH32_14030).
  Pyridoxine <=> Pyridoxal. Pyridoxine + Oxygen <=> Pyridoxal + Hydrogen peroxide (R01711, EC 1.4.3.5). Catalysed by pyridoxamine 5'-phosphate oxidase: pdxH.
  Pyridoxamine phosphate => Pyridoxal phosphate. Pyridoxamine phosphate + H2O + Oxygen <=> Pyridoxal phosphate + Ammonia + Hydrogen peroxide (R00277, EC 1.4.3.5). Catalysed by pyridoxamine 5'-phosphate oxidase: pdxH.
  Pyridoxamine <=> Pyridoxal. Pyridoxamine + H2O + Oxygen <=> Pyridoxal + Ammonia + Hydrogen peroxide (R01710, EC 1.4.3.5). Catalysed by pyridoxamine 5'-phosphate oxidase: pdxH.

Compounds on the reference map, across all species:
Pyridoxal phosphate; L-Glutamine; D-Ribose 5-phosphate; D-Glyceraldehyde 3-phosphate; Succinate semialdehyde; Pyridoxal; Glycolaldehyde; D-Erythrose 4-phosphate; Pyridoxine; Pyridoxamine; Pyridoxine phosphate; Pyridoxamine phosphate; 4-Pyridoxate; 4-Pyridoxolactone; 2-(Acetamidomethylene)succinate; 3-Hydroxy-2-methylpyridine-5-carboxylate; 4-Phospho-D-erythronate; 2-(Hydroxymethyl)-4-oxobutanoate; 3-Hydroxy-2-methylpyridine-4,5-dicarboxylate; 2-(Hydroxymethyl)-3-(acetamidomethylene)succinate; 3-Hydroxy-4-hydroxymethyl-2-methylpyridine-5-carboxylate; 2-Methyl-3-hydroxy-5-formylpyridine-4-carboxylate; Isopyridoxal; 5-Pyridoxolactone; 2-Oxo-3-hydroxy-4-phosphobutanoate; O-Phospho-4-hydroxy-L-threonine; 4-Hydroxy-L-threonine; 2-Amino-3-oxo-4-phosphonooxybutyrate; 3-Amino-2-oxopropyl phosphate

Related pathways:
  Glycolysis / Gluconeogenesis; Pentose phosphate pathway; Glyoxylate and dicarboxylate metabolism; Butanoate metabolism; Thiamine metabolism
